MapMan bin: Protein modification > targeting peptide maturation > endomembrane system > site-2 protease (S2P)
Species: Tripterygium wilfordii
Database: MapMan bin assignment (PLAZA 5.0)
Identifier: 18.11.1.3
Parent bin: Protein modification > targeting peptide maturation > endomembrane system

Genes assigned to this bin (1):
- TWI63G0275
